2819369.3 (emmamglass/ProbioticsAndWomensHealth): Monoterpenoid biosynthesis
Organism: Capnocytophaga bilenii
3 reactions and 1 gene.
The model file names no subsystems; reactions are grouped by the subsystem or pathway that their identifiers have in BiGG, VMH, KEGG or MetaCyc, so a group may be only a fragment of its pathway.

reaction | equation | compartment | EC | gene rule | PMID
rxn01786_c: (-)-Limonene,NADPH:oxygen oxidoreductase (6-hydroxylating) | NADPH + O2 + H+ + Limonene -> (-)-trans-Carveol + H2O + NADP | cytosol | 1.14.13.48 | ag:AAC25032 | -
rxn19263_c: Carveol Dehydrogenase | NADP + (-)-trans-Carveol <-> Carvol + NADPH + H+ | cytosol | 1.1.1.243 | ag:AAC25032 | -
rxn01788_c: (-)-Limonene,NADPH:oxygen oxidoreductase (7-hydroxylating) | NADPH + O2 + H+ + Limonene -> Perillyl alcohol + H2O + NADP | cytosol | 1.14.13.49 | ag:AAC25032 | -